RNA biosynthesis > transcriptional regulation > transcription factor (TCP)
Malus domestica, MapMan bin assignment (PLAZA 5.0)

Identifier: 15.5.19
Parent bin: RNA biosynthesis > transcriptional regulation

Genes assigned to this bin (34):
MD14G1221800, MD02G1196100, MD05G1305100, MD13G1047200, MD17G1061100, MD13G1073500, MD13G1122900, MD09G1232700, MD14G1213400, MD16G1243300, MD04G1069300, MD16G1049000, MD16G1074800, MD06G1226300, MD17G1233500, MD01G1194100, MD06G1070100, MD00G1004900, MD03G1239100, MD14G1198200, MD06G1191800, MD12G1115100, MD13G1238400, MD09G1083500, MD17G1073600,
MD08G1240000, MD11G1258900, MD10G1259500, MD15G1431700, MD06G1211100, MD17G1002500, MD09G1068200, MD09G1008300, MD05G1281100
